AGORA2 Risungbinella massiliensis GD1, a genome-scale metabolic model of Risungbinella massiliensis GD1: subsystems with one or two reactions

Tyrosine metabolism
- 2-Oxoglutarate + L-tyrosine <-> 3-(4-hydroxyphenyl)pyruvate + L-glutamate in the cytosol. Tyrosine Transaminase (EC 2.6.1.1, 2.6.1.5, 2.6.1.57, 2.6.1.9), encoded by (VJ09_RS01790 or VJ09_RS12155 or VJ09_RS02070 or VJ09_RS01770 or VJ09_RS05980 or VJ09_RS05095) or (VJ09_RS03255 and (VJ09_RS03255 or VJ09_RS12110)).
- 3-(4-hydroxyphenyl)pyruvate + O2 -> CO2 + homogentisate in the cytosol. 4-Hydroxyphenylpyruvate:Oxygen Oxidoreductase (EC 1.13.11.27), encoded by VJ09_RS14700.

Carbon fixation pathways in prokaryotes
- 3-hydroxypropanoyl-CoA(4-) <-> H2O + acryloyl-CoA(4-) in the cytosol. 3-Hydroxypropionyl-CoA hydro-lyase, encoded by VJ09_RS00860 or VJ09_RS09825 or VJ09_RS15095 or VJ09_RS00845 or VJ09_RS00855.

Aminobenzoate degradation
- 4-nitrophenyl phosphate(2-) + H2O -> H+ + phosphate + 4-Hydroxynitrobenzene, p-Nitrophenol in the cytosol. 4-Nitrophenyl phosphate phosphohydrolase (EC 3.1.3.1, 3.1.3.2, 3.1.3.41), encoded by VJ09_RS12150.
- Benzamide + H2O -> benzoate + Ammonium in the cytosol. Acylamide aminohydrolase (EC 3.5.1.4), encoded by VJ09_RS12660 or VJ09_RS05475.

Methane metabolism
- D-arabino-6-Phospho-hex-3-ulose <-> D-Fructose 6-phosphate in the cytosol. 6-phospho-3-hexuloisomerase (EC 5.3.1.27), encoded by VJ09_RS03780.

Pentose and glucuronate interconversions
- L-arabinitol + NADP+ <-> L-arabinose + H+ + NADPH in the cytosol. L-arabinitol:NADP oxidoreductase (EC 1.1.1.21), encoded by VJ09_RS00575 or VJ09_RS13295.
- H2O + 2 NAD+ + UDPglucose <-> 3 H+ + 2 NADH + UDP-D-glucuronate in the cytosol. UDPglucoseNAD+ oxidoreductase (EC 1.1.1.22), encoded by VJ09_RS09945.

Biotin metabolism
- Holocarboxylase (biotin covalent bound to Lys residue of apoC) + ATP + Bicarbonate -> ADP + Carboxybiotin-carboxyl-carrier protein + H+ + phosphate in the cytosol. biotin-carboxyl-carrier-protein:carbon-dioxide ligase (ADP-forming), encoded by VJ09_RS04340 and VJ09_RS03060 and VJ09_RS04345.
- S-Adenosyl-L-methionine + Dethiobiotin + Sulfur -> Biotin + 5-Deoxyadenosine + H+ + L-methionine in the cytosol. Biotin synthase (EC 2.8.1.6), encoded by VJ09_RS02550.

Lipopolysaccharide biosynthesis
- D-Glycero-D-manno-heptose 1,7-bisphosphate + H2O -> D-Glycero-D-manno-heptose 1-phosphate + phosphate in the cytosol. D-glycero-D-manno-heptose 1,7-bisphosphate phosphatase (EC 3.1.3.82, 3.1.3.83), encoded by VJ09_RS02965.
- dTDP-4-dehydro-6-deoxy-L-mannose(2-) + H+ + NADPH <-> dTDP-L-rhamnose + NADP+ in the cytosol. dTDP-4-dehydrorhamnose reductase, reversible (EC 1.1.1.133), encoded by VJ09_RS00680.

Miscellaneous
- CO2 + H2O <-> H+ + Bicarbonate in the cytosol. Carboxylic Acid Dissociation (EC 4.2.1.1), encoded by VJ09_RS14780.

Biosynthesis of siderophore group nonribosomal peptides
- H2O + Isochorismate -> 2,3-Dihydro-2,3-dihydroxybenzoate + Pyruvate in the cytosol. isochorismatase (EC 3.3.2.1), encoded by VJ09_RS01285.
- Isochorismate -> Pyruvate + Salicylic acid, o-Hydroxybenzoic acid in the cytosol. Isochorismate pyruvate-lyase (salicylate-forming) (EC 4.1.99.-), encoded by VJ09_RS09990.

Nitrogen metabolism
- NADH + 2 Nitric oxide + 2 O2 -> H+ + NAD+ + 2 Nitrate in the cytosol. nitric oxide dioxygenase (EC 1.14.12.17), encoded by VJ09_RS15670.
- NADPH + 2 Nitric oxide + 2 O2 -> H+ + NADP+ + 2 Nitrate in the cytosol. nitric oxide dioxygenase (EC 1.14.12.17), encoded by VJ09_RS15670.

Naphthalene degradation
- 2-Methylnaphthalene + Fumarate -> Naphthyl-2-methyl-succinic acid in the cytosol. Spore photoproduct lyase (EC 4.1.99.-), encoded by VJ09_RS09990.

Oxidative phosphorylation
- H2O + Diphosphate -> H+ + 2 phosphate in the cytosol. Inorganic Diphosphatase (EC 3.6.1.1), encoded by VJ09_RS03530.

Lipoate metabolism
- ATP + Lipoate <-> lipoyl-AMP(1-) + Diphosphate in the cytosol. RE1944 (EC 2.3.1.65), encoded by VJ09_RS07780.

Selenoamino acid metabolism
- ATP + H2O + selenomethionine -> phosphate + Diphosphate + Se-Adenosylselenomethionine in the cytosol. Selenomethionine Adenosyltransferase (EC 2.5.1.6), encoded by VJ09_RS09895.

Others
- H2O + Peptide-L-methionine + Oxidized thioredoxin <-> Peptide-L-methionine (R)-S-oxide + Reduced thioredoxin in the cytosol. Peptide-methionine thioredoxin-disulfide S-oxidoreductase, encoded by VJ09_RS08340.

Sulfur metabolism
- H+ + NADPH + Oxidized thioredoxin <-> NADP+ + Reduced thioredoxin in the cytosol. Thioredoxin reductase (EC 1.8.1.9), encoded by VJ09_RS17285 or VJ09_RS03655 or VJ09_RS01210 or VJ09_RS03460 or VJ09_RS07900.

CoA catabolism
- N-[(R)-pantothenoyl]-L-cysteinate + ATP <-> N-((R)-4-Phosphopantothenoyl)-L-cysteine + ADP + H+ in the cytosol. ATP:Pantothenate 4-Phosphotransferase (EC 2.7.1.33), encoded by VJ09_RS11280.